XMP biosynthesis via de novo pathway in Actinobacillus delphinicola

Class: Purine metabolism. Proteins placed by automatic annotation (unreviewed entries).

Sub-pathway: XMP from IMP
Step 1 of 1: IMP dehydrogenase (EC 1.1.1.205). Genes: guaB (NCTC12871_00118, A0A448TSA4)
  IMP + NAD(+) + H2O = XMP + NADH + H(+) [RHEA:11708]
